One subsystem of Gut microbiome atlas model msp_0548, a genome-scale metabolic model of unclassified Lachnospiraceae (metagenomic species pangenome msp_0548): 10 reactions.
The model file names no subsystems; reactions are grouped by the subsystem or pathway that their identifiers have in BiGG, VMH, KEGG or MetaCyc, so a group may be only a fragment of its pathway.

reaction | equation | compartment | EC | gene rule | PMID
GTP 7,8-8,9-dihydrolase (pyrophosphate-forming) | 3 H2O + GTP => PPi + Formate + H+ + 2,5-Diamino-6-(5'-phosphoribosylamino)-4-pyrimidineone | cytosol | 3.5.4.25 | - | -
2,5-Diamino-6-hydroxy-4-(5-phosphoribosylamino)-pyrimidine | H2O + H+ + 2,5-Diamino-6-(5'-phosphoribosylamino)-4-pyrimidineone => NH3 + 5-Amino-6--5-phosphoribosylaminouracil | cytosol | 3.5.4.26 | - | -
5-amino-6-(5-phosphoribitylamino)uracil:NADP+ 1'-oxidoreductase | NADPH + H+ + 5-Amino-6--5-phosphoribosylaminouracil => NADP + 5-Amino-6--5-phosphoribitylaminouracil | cytosol | 1.1.1.193 | - | -
pyrimidine phosphatase | H2O + 5-Amino-6--5-phosphoribitylaminouracil => Phosphate + H+ + 4--1-D-Ribitylamino-5-aminouracil | cytosol | 3.1.3.- | - | -
6,7-Dimethyl-8-(1-D-ribityl)lumazine:6,7-dimethyl-8-(1-D-ribityl) | 4--1-D-Ribitylamino-5-aminouracil + 3-4-dihydroxy-2-butanone4-phosphate <=> 2 H2O + Phosphate + H+ + 6-7-Dimethyl-8--1-D-ribityllumazine | cytosol | 2.5.1.9 | - | -
6,7-Dimethyl-8-(1-D-ribityl)lumazine:6,7-dimethyl-8-(1-D-ribityl) | 2 6-7-Dimethyl-8--1-D-ribityllumazine => Riboflavin + 4--1-D-Ribitylamino-5-aminouracil | cytosol | 2.5.1.9 | - | -
ATP:riboflavin 5'-phosphotransferase | ATP + Riboflavin => ADP + FMN | cytosol | 2.7.1.26 | - | -
ATP:FMN adenylyltransferase | ATP + FMN => PPi + FAD | cytosol | 2.7.7.2 | - | -
Riboflavin-5-phosphate phosphohydrolase (acid optimum) | H2O + FMN => Phosphate + H+ + Riboflavin | cytosol | 3.1.3.2 | - | -
3,4-Dihydroxy-2-butanone 4-phosphate synthase | D-Ribulose5-phosphate => Formate + H+ + 3-4-dihydroxy-2-butanone4-phosphate | cytosol | 4.1.99.12 | - | -

Subsystem: Riboflavin metabolism